# Vancomycin resistance - Martelella sp. AD-3
KEGG pathway maad01502
Organism: Martelella sp. AD-3 (Prokaryotes > Bacteria > Alphaproteobacteria > Martelella)
The steps and any description are KEGG's general ones. This genome's genes are matched to them by orthology.
Class: Human Diseases > Drug resistance: antimicrobial

Vancomycin (VCM) is a glycopeptide antibiotic agent that inhibits the synthesis of peptidolgycan in the production of bacterial cell walls. It is active in most Gram-positive bacteria and acts by binding to the D-Ala-D-Ala C-terminus of pentapeptide, thus blocking the addition of subunits to the peptidoglycan backbone. The resistance to VCM was first described among enterococci in the late 1980s in Europe. Subsequently, vancomycin-resistant enteococci (VRE) have been observed in many countries. The genes encoding resistance are carried on plasmids that can tranfer themselves from cell to cell and on tranponsons that can jump from plamids to the chromosome. Up to now, at least six resistance operon types are characterized, namely VanA, VanB, VanC, VanD, VanE and VanG. The VanA and VanB operons are detected on plasmids or in the chromosome, whereas the rest are found in the chromosome. In addition, Streptomyces, which is non-pathogenic, non-glycopeptide-producing actinomycete, also shows high-level resistance to VCM. In Streptomyces, novel genes (vanK and vanJ) are characterized with no counterparts found in the resistance clusters of pathogenic bacteria. The expression of vancomycin resistance pathway is induced by the VanS-VanR two component system, and D-Ala-D-Lac or D-Ala-D-Ser dipsipeptides are formed in place of D-Ala-D-Ala dipeptide. Thus, VCM cannot bind to pentadepsipeptide[D-Lac] or pentadepsipeptide[D-Ser]. The D-Ala-D-Lac variation shows high levels of resistance to VCM, especially in VanA type, wheras the D-Ala-D-Ser variation shows low levels of resistance. The modified pepidoglycan can interact with cross-linking enzymes (PBPs), thus cell wall is successfully formed.

Genes:
* AZF01_05790: D-alanine--D-alanine ligase [K01921; EC 6.3.2.4]
* AZF01_10460: alanine racemase [K01775; EC 5.1.1.1]
* AZF01_05755: UDP-N-acetylmuramoylalanyl-D-glutamyl-2,6-diaminopimelate--D-alanyl-D-alanine ligase [K01929; EC 6.3.2.10]
* mraY (AZF01_05760): phospho-N-acetylmuramoyl-pentapeptide-transferase [K01000; EC 2.7.8.13]
* AZF01_05775: UDP-N-acetylglucosamine--N-acetylmuramyl-(pentapeptide) pyrophosphoryl-undecaprenol N-acetylglucosamine transferase [K02563; EC 2.4.1.227]
